XMP biosynthesis via salvage pathway in Desulfoplanes formicivorans

Class: Purine metabolism. Proteins placed by automatic annotation (unreviewed entries).

Other members. Genes: DPF_0658 (A0A194AGQ6)
